Organism: Atopostipes suicloacalis DSM 15692. Proteins placed by automatic annotation (unreviewed entries).

Member: glycerol-3-phosphate dehydrogenase [NAD(P)(+)] (EC 1.1.1.94); glycerol-3-phosphate dehydrogenase (NAD(+)) (EC 1.1.1.8). Genes: gpsA (SAMN02745249_00063, A0A1M4S672)
  sn-glycerol 3-phosphate + NAD(+) = dihydroxyacetone phosphate + NADH + H(+) [RHEA:11092]
  sn-glycerol 3-phosphate + NADP(+) = dihydroxyacetone phosphate + NADPH + H(+) [RHEA:11096]

Pathway: glycerophospholipid metabolism (membrane lipid metabolism) in Atopostipes suicloacalis DSM 15692.
